Organism: Solanum lycopersicum
Source: TomatoCyc table of 20230103 (computationally predicted pathway/genome database)

Reaction steps:
1. ATP + L-methionine + H2O => S-adenosyl-L-methionine + phosphate + diphosphate (EC 2.5.1.6)
   enzyme: methionine adenosyltransferase, encoded by Solyc01g101060.4, Solyc09g008280.2, Solyc10g083970.1, Solyc12g099000.3
2. S-adenosyl-L-methionine + a demethylated methyl acceptor => S-adenosyl-L-homocysteine + a methylated methyl acceptor + H+ (EC 2.1.1)
   no enzyme is linked to this step in the database
3. S-adenosyl-L-homocysteine + H2O => L-homocysteine + adenosine (EC 3.3.1.1)
   enzyme: adenosylhomocysteinase, encoded by Solyc05g032820.3, Solyc09g092380.3, Solyc12g098500.2

Genes (7): SAM1, SAM3, Solyc10g083970, SAM2, Solyc05g032820, SAHH, Solyc12g098500

The pathway described above is: L-methionine degradation I (to L-homocysteine)

Identifier: METHIONINE-DEG1-PWY
Pathway class: L-methionine Degradation
Evidence in the reference record: computational

Summary (from the reference record of this pathway):
In the degradation pathway shown here, L-methionine is first metabolized toS-adenosyl-L-methionine (SAM), a compound that mediates most biological methylations. In the second reaction, the S-methyl group is transferred to other acceptors in a transmethylation step. The product, S-adenosyl-L-homocysteine, is then hydrolyzed to L-homocysteine and adenosine. L-homocysteine is a branch point. In rats and humans approximately half of the homocysteine formed is remethylated back to methionine via two salvage pathways, one involving methionine synthase (EC 2.1.1.13), and the other involving betaine-homocysteine S-methyltransferase (EC 2.1.1.5) (see methionine salvage II (mammalia)). The remainder of the homocysteine is degraded further. The first step is the condensation with serine to form L-cystathionine. cystathionine γ-lyase catalyzes cleavage of the C-γ-S bond of L-cystathionine, yielding L-cysteine, 2-oxobutanoate and ammonia in a transsulfuration reaction (see cysteine biosynthesis/homocysteine degradation) [PMID 3309559, 15539209].
